Carbohydrate-active enzymes of one genome, by CAZy family (locus or protein name [GenBank protein]).
Glycoside Hydrolases (GH) in 31 proteins; GlycosylTransferases (GT) in 33 proteins; Carbohydrate Esterases (CE) in 3 proteins; Carbohydrate-Binding Modules (CBM) in 8 proteins

GH1 (1): A5892_15625 (fragment) [ANF58718.1]
GH3 (4): A5892_18580 [ANF59219.1]; A5892_11055 [ANF57934.1]; A5892_16415 [ANF58853.1]; A5892_04460 [ANF59489.1]
GH8 (1): A5892_17765 [ANF59081.1]
GH13 (4): A5892_17535 [ANF59042.1]; A5892_00840 [ANF56187.1]; A5892_16830 [ANF58925.1]; A5892_00900 [ANF56196.1]
GH15 (1): A5892_16770 [ANF58916.1]
GH23 (1): A5892_10055 [ANF59599.1]
GH23+CBM50 (1): A5892_11905 [ANF58082.1]
GH37 (1): A5892_19085 (TreA) [ANF59299.1]
GH73 (1): A5892_13550 [ANF58368.1]
GH77 (1): A5892_17540 [ANF59043.1]
GH102 (1): A5892_02070 [ANF59438.1]
GH103 (2): A5892_10720 [ANF59614.1]; A5892_17800 [ANF59759.1]
GH128 (1): A5892_00520 [ANF56132.1]
GH186 (3): A5892_01580 [ANF56313.1]; A5892_14865 (MdoD) [ANF58594.1]; A5892_12995 [ANF59663.1]
GHnc (2): A5892_10070 [ANF57767.1]; A5892_10725 [ANF59615.1]
GT2 (11): A5892_07745 [ANF57369.1]; A5892_10160 [ANF57782.1]; A5892_12990 [ANF58272.1]; A5892_10165 [ANF57783.1]; A5892_05900 [ANF57057.1]; A5892_10150 [ANF57780.1]; A5892_05850 [ANF57049.1]; A5892_03285 (fragment) [ANF59460.1]; A5892_06535 [ANF57163.1]; A5892_16860 [ANF58931.1]; A5892_17780 [ANF59084.1]
GT4 (6): A5892_13740 [ANF58401.1]; A5892_16875 [ANF58934.1]; A5892_12920 [ANF59662.1]; A5892_16880 [ANF58935.1]; A5892_03315 [ANF56616.1]; A5892_14005 [ANF58445.1]
GT5 (1): A5892_17555 [ANF59046.1]
GT9 (3): A5892_03325 [ANF59461.1]; A5892_03280 (fragment) [ANF59459.1]; A5892_03310 [ANF56615.1]
GT19 (1): A5892_05255 [ANF56944.1]
GT20 (1): A5892_12835 [ANF58245.1]
GT28 (1): A5892_08755 (MurG) [ANF57541.1]
GT30 (1): A5892_03335 [ANF59462.1]
GT35 (1): A5892_18540 [ANF59214.1]
GT51 (2): A5892_05495 [ANF56986.1]; A5892_14260 (MtgA) [ANF58493.1]
GT81 (1): A5892_16835 [ANF58926.1]
GT84+GH189+GH94 (1): A5892_04585 [ANF56832.1]
GT119 (2): A5892_08750 [ANF57540.1]; A5892_10715 [ANF57878.1]
GT121 (1): A5892_16865 [ANF58932.1]
CE4 (1): A5892_11510 [ANF58011.1]
CE9 (1): A5892_13990 [ANF58442.1]
CE11 (1): A5892_08780 [ANF57545.1]
CBM48+GH13 (4): A5892_17550 [ANF59045.1]; A5892_18545 [ANF59775.1]; A5892_17525 [ANF59751.1]; A5892_17545 [ANF59044.1]
CBM50 (2): A5892_07950 [ANF59558.1]; A5892_16990 [ANF58953.1]
CBM50+CBM50 (1): A5892_12915 [ANF59660.1]

This is Halotalea alkalilenta IHB B 13600.